Peptidyl-diphthamide biosynthesis in Gossypium laxum

Class: Protein modification. Proteins placed by automatic annotation (unreviewed entries).

Member: 2-(3-amino-3-carboxypropyl)histidine synthase (EC 2.5.1.108). Genes: Golax_011277 (A0A7J8ZLJ0)
  L-histidyl-[translation elongation factor 2] + S-adenosyl-L-methionine = 2-[(3S)-amino-3-carboxypropyl]-L-histidyl-[translation elongation factor 2] + S-methyl-5'-thioadenosine + H(+) [RHEA:36783]
